Pathway: Oxidative phosphorylation - Borreliella japonica
KEGG pathway bjo00190
Organism: Borreliella japonica (Prokaryotes > Bacteria > Spirochaetota > Borreliella)
Derived from the reference map by orthology, which does not show that the pathway is active here.
Class: Metabolism > Energy metabolism

[Genes]
- QIA21_01070: V-type ATP synthase subunit A [K02117; EC 7.1.2.2, 7.2.2.1]
- QIA21_01065: V-type ATP synthase subunit B [K02118]
- QIA21_01060: V-type ATP synthase subunit D [K02120]
- QIA21_01080: V-type ATP synthase subunit E [K02121]
- QIA21_01055: V-type ATP synthase subunit I [K02123]
- QIA21_01050: V-type ATP synthase subunit K [K02124]
